Organism: Mixta intestinalis. Proteins placed by automatic annotation (unreviewed entries).

Sub-pathway: CDP-diacylglycerol from sn-glycerol 3-phosphate
Step 1 of 3: glycerol-3-phosphate 1-O-acyltransferase (EC 2.3.1.15). Genes: plsB (C7M51_03088, A0A6P1Q1B6)
  sn-glycerol 3-phosphate + an acyl-CoA = a 1-acyl-sn-glycero-3-phosphate + CoA [RHEA:15325]
Step 2 of 3: 1-acylglycerol-3-phosphate O-acyltransferase (EC 2.3.1.51). Genes: plsC (C7M51_02742, A0A6P1Q0G7)
  a 1-acyl-sn-glycero-3-phosphate + an acyl-CoA = a 1,2-diacyl-sn-glycero-3-phosphate + CoA [RHEA:19709]
Step 3 of 3: phosphatidate cytidylyltransferase (EC 2.7.7.41). Genes: cdsA_1 (C7M51_00136, A0A6P1PUB3), cdsA_2 (C7M51_01716, A0A6P1PZY5)
  a 1,2-diacyl-sn-glycero-3-phosphate + CTP + H(+) = a CDP-1,2-diacyl-sn-glycerol + diphosphate [RHEA:16229]

Pathway: CDP-diacylglycerol biosynthesis (phospholipid metabolism) in Mixta intestinalis.
